Pantothenate and CoA biosynthesis in unclassified Ruminococcaceae (metagenomic species pangenome msp_1644)
Subsystem of Gut microbiome atlas model msp_1644, a genome-scale metabolic model of unclassified Ruminococcaceae (metagenomic species pangenome msp_1644). It holds 10 reactions.
The model file names no subsystems; reactions are grouped by the subsystem or pathway that their identifiers have in BiGG, VMH, KEGG or MetaCyc, so a group may be only a fragment of its pathway.

1. 2-Acetolactate pyruvate-lyase (carboxylating), EC 2.2.1.6, 4.1.3.18
   2 Pyruvate + H+ → CO2 + ALCTT  (cytosol)

2. 2,3-Dihydroxy-3-methylbutanoate:NADP+ oxidoreductase (isomerizing), EC 1.1.1.86
   NADPH + H+ + ALCTT → NADP + 2,3-Dihydroxy-isovalerate  (cytosol)

3. 2,3-Dihydroxy-3-methylbutanoate hydro-lyase, EC 4.2.1.9
   2,3-Dihydroxy-isovalerate → H2O + 3-Methyl-2-oxobutanoate  (cytosol)

4. ATP:pantothenate 4'-phosphotransferase, EC 2.7.1.33, 2.7.1.34
   ATP + Pantetheine → ADP + Phosphopantetheine  (cytosol)

5. ATP:pantetheine-4'-phosphate adenylyltransferase, EC 2.7.7.3
   ATP + Phosphopantetheine ⇌ PPi + Dephospho-CoA  (cytosol)

6. ATP:dephospho-CoA 3'-phosphotransferase, EC 2.7.1.24
   ATP + Dephospho-CoA → ADP + CoA  (cytosol)

7. ATP:pantothenate 4'-phosphotransferase, EC 2.7.1.33
   ATP + N-Pantothenoylcysteine ⇌ ADP + (R)-4'-Phosphopantothenoyl-L-cysteine  (cytosol)

8. N-[(R)-4'-Phosphopantothenoyl]-L-cysteine carboxy-lyase, EC 4.1.1.36
   H+ + (R)-4'-Phosphopantothenoyl-L-cysteine → CO2 + Phosphopantetheine  (cytosol)

9. CoA:apo-[acyl-carrier-protein] pantetheinephosphotransferase, EC 2.7.8.7
   CoA + apo-ACP → Adenosine 3-5-bisphosphate + ACP  (cytosol)

10. ATP:pantothenate 4'-phosphotransferase, EC 2.7.1.33
   ATP + PAN → ADP + 4-phosphopantothenate  (cytosol)